Organism: Mus musculus (translated from human by orthology)

Regulation collected from pathway and interaction resources:
Cdk1 (Cyclin-dependent kinase 1) activates [this gene product] [PhosphoSite, SIGNOR, iPTMnet; PMID 23455152]
Phosphorylation at Thr186 by Cdk1 [PhosphoSite, SIGNOR; PMID 23455152]

Target: Dctn6
Identifier: Q9WUB4
Protein name: Dynactin subunit 6